Succinyl-CoA degradation in Nothoprocta perdicaria

Class: Ketone metabolism. Proteins placed by automatic annotation (unreviewed entries).

Sub-pathway: acetoacetyl-CoA from succinyl-CoA
Step 1 of 1: 3-oxoacid CoA-transferase (EC 2.8.3.5). Genes: OXCT1 (A0A8C6YRT7)
  a 3-oxo acid + succinyl-CoA = a 3-oxoacyl-CoA + succinate [RHEA:24564]
  acetoacetate + succinyl-CoA = acetoacetyl-CoA + succinate [RHEA:25480]
